N(7)-methylguanine-tRNA biosynthesis in Carbonactinospora thermoautotrophica

Class: tRNA modification. Proteins placed by automatic annotation (unreviewed entries).

Member: tRNA (guanine(46)-N(7))-methyltransferase (EC 2.1.1.33). Genes: trmB (LI90_3093, A0A132MVX6)
  guanosine(46) in tRNA + S-adenosyl-L-methionine = N(7)-methylguanosine(46) in tRNA + S-adenosyl-L-homocysteine [RHEA:42708]
